(S)-allantoin degradation in Geodermatophilus amargosae

Class: Nitrogen metabolism. Proteins placed by automatic annotation (unreviewed entries).

Sub-pathway: (S)-ureidoglycolate from allantoate (aminidohydrolase route)
Step 1 of 1: allantoicase (EC 3.5.3.4). Genes: alc (SAMN05660657_00015, A0A1I6X2P5)
  allantoate + H2O = (S)-ureidoglycolate + urea [RHEA:11016]
